Sec pathway in Frischella perrara PEB0191

Genome GCF_000807275.1 (Gammaproteobacteria); 7 of 9 orthologous groups present.

- SecA, Preprotein translocase subunit SecA (COG0653): FPB0191_RS01035 (WP_039103379.1, 905 aa)
- SecB, Preprotein translocase subunit SecB (COG1952): FPB0191_RS11270 (WP_039106227.1, 162 aa)
- SecE, Preprotein translocase subunit SecE (COG0690): FPB0191_RS09845 (WP_039105720.1, 135 aa)
- SecY, Preprotein translocase subunit SecY (COG0201): FPB0191_RS00870 (WP_039103341.1, 448 aa)
- Srp, Signal recognition particle GTPase Srp/Ffh (COG0541): FPB0191_RS09475 (WP_039105626.1, 460 aa)
- FtsY, Signal recognition particle GTPase FtsY (COG0552): FPB0191_RS00135 (WP_202965356.1, 317 aa)
- YidC, Membrane protein insertase Oxa1/YidC/SpoIIIJ (COG0706): FPB0191_RS07240 (WP_039105001.1, 539 aa)
Not found in this genome: SecG (COG1314), Oxa1 (COG1422)
